Glycine, serine, alanine, and threonine metabolism in Bacteroides fragilis ERR1204056
Subsystem of AGORA2 Bacteroides fragilis ERR1204056, a genome-scale metabolic model of Bacteroides fragilis ERR1204056, version 2.01. It holds 18 reactions and 19 genes.

reaction | equation | compartment | EC | gene rule | PMID
aspartate kinase, irreversible | L-aspartate + ATP => 4-Phospho-L-aspartate + ADP | cytosol | - | ERR1204056.contigs.RAST.CDS.4338 or ERR1204056.contigs.RAST.CDS.4303 or ERR1204056.contigs.RAST.CDS.2019 | -
aspartate-semialdehyde dehydrogenase | L-Aspartate 4-semialdehyde + NADP+ + phosphate <=> 4-Phospho-L-aspartate + H+ + NADPH | cytosol | 1.2.1.11 | ERR1204056.contigs.RAST.CDS.4181 | -
Choline sulfate sulfohydrolase | Choline sulfate + H2O => Choline + H+ + sulfate | cytosol | 3.1.6.6 | ERR1204056.contigs.RAST.CDS.1718 | -
homoserine dehydrogenase (NADH) | L-homoserine + NAD+ <=> L-Aspartate 4-semialdehyde + H+ + NADH | cytosol | 1.1.1.3 | ERR1204056.contigs.RAST.CDS.4338 | -
homoserine dehydrogenase (NADPH) | L-homoserine + NADP+ <=> L-Aspartate 4-semialdehyde + H+ + NADPH | cytosol | 1.1.1.3 | ERR1204056.contigs.RAST.CDS.4338 | -
homoserine kinase | ATP + L-homoserine => ADP + H+ + O-phosphonato-L-homoserine(2-) | cytosol | 2.7.1.39 | - | -
Threonine Synthase | H2O + O-phosphonato-L-homoserine(2-) => phosphate + L-threonine | cytosol | 4.2.3.1 | ERR1204056.contigs.RAST.CDS.4340 | -
L-threonine dehydrogenase | NAD+ + L-threonine => L-2-amino-3-oxobutanoic acid + H+ + NADH | cytosol | 1.1.1.103 | ERR1204056.contigs.RAST.CDS.2504 | -
glycine C-acetyltransferase | Acetyl-CoA + Glycine <=> L-2-amino-3-oxobutanoic acid + CoA | cytosol | 2.3.1.29 | ERR1204056.contigs.RAST.CDS.3171 or ERR1204056.contigs.RAST.CDS.2503 | -
L-Threonine Deaminase | L-threonine => 2-Oxobutanoate + Ammonium | cytosol | 4.3.1.19 | - | -
THRAi | L-threonine => Acetaldehyde + Glycine | cytosol | - | ERR1204056.contigs.RAST.CDS.2444 | -
glycine-cleavage complex | Glycine + H+ + Lipoylprotein => S-Aminomethyldihydrolipoylprotein + CO2 | cytosol | 1.4.4.2 | ERR1204056.contigs.RAST.CDS.3258 | -
glycine cleavage complex | S-Aminomethyldihydrolipoylprotein + 5,6,7,8-Tetrahydrofolate => Dihydrolipolprotein + 5,10-Methylenetetrahydrofolate + Ammonium | cytosol | 2.1.2.10 | ERR1204056.contigs.RAST.CDS.3062 and ERR1204056.contigs.RAST.CDS.1472 | -
glycine-cleavage complex | Dihydrolipolprotein + NAD+ => H+ + Lipoylprotein + NADH | cytosol | 1.8.1.4 | ERR1204056.contigs.RAST.CDS.1677 or (ERR1204056.contigs.RAST.CDS.3258 and ERR1204056.contigs.RAST.CDS.3062) or (unknown gene and ERR1204056.contigs.RAST.CDS.3062 and unknown gene) | -
Glycine Hydroxymethyltransferase, Reversible | L-serine + 5,6,7,8-Tetrahydrofolate <=> Glycine + H2O + 5,10-Methylenetetrahydrofolate | cytosol | 2.1.2.1 | ERR1204056.contigs.RAST.CDS.3433 | -
3-Phospho-D-glycerateNAD+ 2-oxidoreductase | 3-Phospho-D-glycerate + NAD+ <=> 3-phosphonatooxypyruvate(3-) + H+ + NADH | cytosol | 1.1.1.95 | ERR1204056.contigs.RAST.CDS.287 or ERR1204056.contigs.RAST.CDS.3252 | -
Phosphoserine Transaminase | 3-phosphonatooxypyruvate(3-) + L-glutamate => 2-Oxoglutarate + O-Phospho-L-serine | cytosol | 2.6.1.52 | ERR1204056.contigs.RAST.CDS.3251 | -
Phosphoserine Phosphatase (L-Serine) | H2O + O-Phospho-L-serine => phosphate + L-serine | cytosol | 3.1.3.3 | ERR1204056.contigs.RAST.CDS.3524 | -